GABA synthesis

Organism: Mus musculus
Source: Reactome R-MMU-888568; GO: GABA biosynthetic process (GO:0009449)

Inferred computationally, by protein orthology, from the curated human pathway; names of forms and residue numbers follow that pathway's proteins.

Parent pathway: GABA synthesis, release, reuptake and degradation

PMID: 9777630, 12467378, 9871412

Steps (the source gives no order):

(1) Synthesis of GABA by GAD2
Equation: H+ + L-Glu → GABA + CO2
Compartment: cytosol
Enzyme or catalyst: PXLP-GAD dimers [clathrin-sculpted gamma-aminobutyric acid transport vesicle membrane], glutamate decarboxylase activity (EC 4.1.1.15)
Where:
  L-Glu = L-glutamate(1-)
  GABA = gamma-aminobutyric acid zwitterion
  PXLP-GAD dimers = any of PXLP-K396-GAD2 dimer, PXLP-GAD1:PXLP-GAD2
  PXLP-K396-GAD2 dimer = complex of 2 PXLP-K396-GAD2 (Gad2)
  PXLP-K396-GAD2 (Gad2): with N6-pyridoxal phosphate-L-lysine at 396
  PXLP-GAD1:PXLP-GAD2 = complex of PXLP-K396-GAD2 (Gad2), PXLP-K405-GAD1 (Gad1)
  PXLP-K405-GAD1 (Gad1): with N6-pyridoxal phosphate-L-lysine at 405
PMID: 14691540
Leads on, in another pathway, to: Loading of GABA into clathrin sculpted GABA transport vesicle lumen (in GABA synthesis, release, reuptake and degradation)

(2) Synthesis of GABA by GAD1
Equation: H+ + L-Glu → GABA + CO2
Compartment: cytosol
Enzyme or catalyst: PXLP-K405-GAD1 dimer [clathrin-sculpted gamma-aminobutyric acid transport vesicle membrane], glutamate decarboxylase activity (EC 4.1.1.15)
Where:
  PXLP-K405-GAD1 dimer = complex of 2 PXLP-K405-GAD1 (Gad1)
PMID: 17767149, 16759710

Participating genes (2): Gad1, Gad2